Organism: Erysipelothrix larvae. Proteins placed by automatic annotation (unreviewed entries).

Sub-pathway: glycerone phosphate from L-rhamnose
Step 1 of 3: L-rhamnose isomerase (EC 5.3.1.14). Genes: rhaA (AOC36_11130, A0A120JU03)
  L-rhamnopyranose = L-rhamnulose [RHEA:23160]
Step 2 of 3: rhamnulokinase (EC 2.7.1.5). Genes: rhaB (AOC36_11135, A0A0X8H220)
  L-rhamnulose + ATP = L-rhamnulose 1-phosphate + ADP + H(+) [RHEA:20117]
Step 3 of 3: rhamnulose-1-phosphate aldolase (EC 4.1.2.19). Genes: rhaD (AOC36_11125, A0A120JU04)
  L-rhamnulose 1-phosphate = (S)-lactaldehyde + dihydroxyacetone phosphate [RHEA:19689]

Pathway: L-rhamnose degradation (carbohydrate degradation) in Erysipelothrix larvae.
